Pathway: Tyrosine metabolism - Paludibacterium flexuosum
KEGG pathway pflx00350
Organism: Paludibacterium flexuosum (Prokaryotes > Bacteria > Betaproteobacteria > Paludibacterium)
Derived from the reference map by orthology, which does not show that the pathway is active here.
Only part of this genome's gene assignments is listed here.
Class: Metabolism > Amino acid metabolism

[Reactions]
3,4-Dihydroxyphenylethyleneglycol <=> 3,4-Dihydroxymandelaldehyde. 3,4-Dihydroxyphenylethyleneglycol + NAD+ <=> 3,4-Dihydroxymandelaldehyde + NADH + H+ (R04880, EC 1.1.1.1). Catalysed by acetaldehyde dehydrogenase / alcohol dehydrogenase: adhE (THUN1379_30520).
